Mycolic acid biosynthesis - Paraburkholderia aromaticivorans
KEGG pathway parb00074
Organism: Paraburkholderia aromaticivorans (Prokaryotes > Bacteria > Betaproteobacteria > Paraburkholderia)
The steps and any description are KEGG's general ones. This genome's genes are matched to them by orthology.
Class: Metabolism > Lipid metabolism

Mycolic acids are alpha-alkyl, beta-hydroxy long-chain fatty acids, which are essential components of the cell walls of mycobacteria and related bacteria such as Nocardia and Rhodococcus. The structures of mycolic acids are composed of a meromycolic chain and an alpha-branch. Functional groups and carbon chain lengths vary depending on the genus, species and strain levels of bacteria. Corynebacteria also synthesize mycolic acids, called corynomycolic acids, which are shorter and less modified than mycobacterial mycolic acids. In mycobacteria, the biosynthetic pathway starts with de novo synthesis and elongation of fatty acids by FAS I and FAS II, respectively. FAS II products undergo further elongation, desaturation and modification to produce meromycolic acids, while carboxylation of very-long-chain acyl-CoA further elongated by FAS I yields carboxyacyl-CoA (alpha-branch). Mycolic beta-ketoester formed by condensation of the activated meromycolic chain and the carboxylated acyl chain, upon reduction, leads to the mature mycolate, TMM (trehalose monomycolate). Mycolyltransferase (Ag85) then catalyzes the transfer of a mycolate from TMM to the cell wall arabinogalactan and to other TMMs to form mAGP and TDM (trehalose dimycolate), respectively.

Reactions:
Malonyl-CoA + Acyl-carrier protein => Malonyl-[acyl-carrier protein]. Malonyl-CoA + Acyl-carrier protein <=> CoA + Malonyl-[acyl-carrier protein] (R01626, EC 2.3.1.39). Catalysed by [acyl-carrier-protein] S-malonyltransferase: fabD (CJU94_10385).
Apo-[acyl-carrier protein] => Acyl-carrier protein. CoA + Apo-[acyl-carrier protein] <=> Adenosine 3',5'-bisphosphate + Acyl-carrier protein (R01625, EC 2.7.8.7). Catalysed by holo-[acyl-carrier protein] synthase: CJU94_10465.

Other genes on the map:
CJU94_10395: acyl carrier protein [K02078]
CJU94_09645: acyl carrier protein [K02078]
CJU94_09650: acyl carrier protein [K02078]
